2'-deoxymugineic acid phytosiderophore biosynthesis

Organism: Zea mays
Source: MaizeCyc Gramene table (computationally predicted pathway/genome database)

Identifier: PWY-5912
Synonyms: DMA biosynthesis; Fe acquisition; iron acquisition; strategy II Fe-acquisition
Pathway class: Siderophore and Metallophore Biosynthesis
Linked pathways: 2'-deoxymugineate -> Fe(III)-reduction and Fe(II) transport -> Fe(III)-phytosiderophore transport -> hydroxylated mugineic acid phytosiderophore biosynthesis
Expected taxonomic range: Poaceae
Expected taxonomic range: Poaceae
References: PMID 16926158, 18034312, 15781441, 17951455, 11346963

Summary (from the reference record of this pathway):
Higher plants display different mechanisms of iron absorption the dicots and non-grass monocots extrude both protons and reducing substances from the roots and increase ferric reductases activity in the root plasma membrane in response to Fe deficiency referred to as Strategy I or Fe(III)-reduction and Fe(II) transport. The graminaceous monocots or Strategy II plants solubilize Fe by secreting phytosiderophores or mugineate's as seen in Fe(III)-phytosiderophore transport. The uptake is said to be facilitated by a putative transporter for the phytosiderophore-ferric Fe(III)-PS complex without a reduction process. The secreted mugineate's solubilize Fe3+ in the rhizosphere and is reabsorbed as Fe(III)-MA complex into the root plasma membrane [PMID 15781441]. Among the grasses rice is the least efficient in Fe uptake and is prone to Fe deficiency. A mutant isolated with a defective nicotianamine transferase 1 NAAT enzyme exhibited higher Fe accumulation, it is shown that the interruption of MA biosynthesis increases the plant's potential to trigger latent Fe-accumulation systems in rice [PMID 17951455]. NAS and NAATactivities have to increase for a corresponding increase in the secretion of MA's in Fe-deficient plants. Metabolic engineering of these enzymes in Fe-deficient crops is a desired goal in agricultural biotechnology. Hordeum vulgare is resistant to Fe deficiency and most of the genes and corresponding enzymes of mugineate biosynthetic pathway have been isolated and characterized [PMID 11346963]. All these enzymes are expressed in roots of Fe-deficient plants.

Steps:
1. ATP + L-methionine + H2O => S-adenosyl-L-methionine + phosphate + diphosphate (EC 2.5.1.6; S-ADENMETSYN-RXN)
   enzyme: Methionine adenosyltransferase, encoded by GBWI-54932, GBWI-56228, GBWI-49535, GBWI-74229, GBWI-54183, GBWI-51263, GBWI-60987
2. S-adenosyl-L-methionine => 3 H+ + L-nicotianamine + 3 S-methyl-5'-thioadenosine (EC 2.5.1.43; 2.5.1.43-RXN)
   enzyme: Nicotianamine synthase, encoded by GBWI-87008, GBWI-53365, GBWI-65010, GBWI-53375, GBWI-53376, GBWI-83482, GBWI-53367, GBWI-53374, GBWI-83483, GBWI-60817
3. L-nicotianamine + 2-oxoglutarate <=> L-glutamate + 3''-deamino-3''-oxonicotianamine (EC 2.6.1.80; 2.6.1.80-RXN)
   no enzyme is linked to this step in the database
4. 3''-deamino-3''-oxonicotianamine + NAD(P)H + H+ => 2'-deoxymugineate + NAD(P)+ (EC 1.1.1.285; 1.1.1.285-RXN)
   no enzyme is linked to this step in the database

Genes (17): GBWI-54932, GBWI-56228, GBWI-49535, GBWI-74229, GBWI-54183, GBWI-51263, GBWI-60987, GBWI-87008, GBWI-53365, GBWI-65010, GBWI-53375, GBWI-53376, GBWI-83482, GBWI-53367, GBWI-53374, GBWI-83483, GBWI-60817
